# Isoleucine Biosynthesis (SMP0400186)

Organism: Escherichia coli O113:H21
Category: Metabolite Pathway / Metabolic
Propagated by homology from SMP0000838

## Summary
Isoleucine biosynthesis begins with L-threonine from the threonine biosynthesis pathway. L-threonine interacts with threonine dehydratase biosynthetic releasing water, a hydrogen ion and (2Z)-2-aminobut-2-enoate. The latter is isomerized into a 2-iminobutanoate which interacts with water and a hydrogen ion spontaneously, resulting in the release of ammonium and 2-ketobutyric acid. 2-ketobutyric acid reacts with pyruvic acid and hydrogen ions through an acetohydroxybutanoate synthase / acetolactate synthase 2 resulting in carbon dioxide and (S)-2-Aceto-2-hydroxybutanoic acid. (S)-2-Aceto-2-hydroxybutanoic acid is reduced by an NADPH driven acetohydroxy acid isomeroreductase releasing NADP and acetohydroxy acid isomeroreductase. The latter compound is dehydrated by a dihydroxy acid dehydratase resulting in 3-methyl-2-oxovaleric acid. This compound reacts in a reversible reaction with L-glutamic acid through a Branched-chain-amino-acid aminotransferase resulting in oxoglutaric acid and L-isoleucine. L-isoleucine can also be transported into the cytoplasm through two different methods: a branched chain amino acid ABC transporter or a branched chain amino acid transporter BrnQy.

## Compounds and other labels in the diagram
 (2Z)-2-aminobut-2-enoate; (R) 2,3-Dihydroxy-3-methylvalerate; (S)-2-Aceto-2-hydroxybutanoic acid; 2-iminobutanoate; 2-Keto-3-methyl-valerate; 2-Ketobutyric acid; 3-Methyl-2-oxovaleric acid; Adenosine diphosphate; Adenosine triphosphate; Ammonium; Carbon dioxide; Hydrogen Ion; L-Glutamic acid; L-Isoleucine; L-Threonine; NADP; NADPH; Oxoglutaric acid; Phosphate; Pyruvic acid; Sodium; Water

## Reactions among these elements
1.  (2Z)-2-aminobut-2-enoate => 2-iminobutanoate
2. 2-iminobutanoate + Water + Hydrogen Ion => Ammonium + 2-Ketobutyric acid
3. 3-Methyl-2-oxovaleric acid <=> 2-Keto-3-methyl-valerate

## References
PMID 2195019, PMID 8041620, PMID 9278503, PMID 3009409, PMID 3891753, PMID 4077929